N(7)-methylguanine-tRNA biosynthesis in Arsenicicoccus cauae

Class: tRNA modification. Proteins placed by automatic annotation (unreviewed entries).

Member: tRNA (guanine(46)-N(7))-methyltransferase (EC 2.1.1.33). Genes: trmB (GGG17_12190, A0A6I3IEP1)
  guanosine(46) in tRNA + S-adenosyl-L-methionine = N(7)-methylguanosine(46) in tRNA + S-adenosyl-L-homocysteine [RHEA:42708]
